A KEGG organism pathway
Organism: Chionomys nivalis (European snow vole) (Eukaryotes > Animals > Mammals > Rodents)
Genes are placed on KEGG's reference pathway by orthology. The organism may not use every step.
Only part of this genome's gene assignments is listed here.

[Reactions]
* Phosphatidylcholine <=> Arachidonate. Phosphatidylcholine + H2O <=> 1-Acyl-sn-glycero-3-phosphocholine + Arachidonate (R01317, EC 3.1.1.4). Catalysed by secretory phospholipase A2: Pla2g12b (130862391), 130870934, Pla2g3 (130876468), 130878634, Pla2g2a (130883865), Pla2g5 (130883866), Pla2g2d (130884070), Pla2g2c (130884262), Pla2g2e (130884404), Pla2g2f (130884421), Pla2g12a (130889961); phospholipase B1, membrane-associated: Plb1 (130884158); cytosolic phospholipase A2: Pla2g4a (130874535), Pla2g4f (130880991), Pla2g4b (130880993), Pla2g4e (130881750), Pla2g4d (130881823); calcium-independent phospholipase A2: Pla2g6 (130888958).
* Arachidonate => Prostaglandin G2. Arachidonate + 2 Oxygen <=> Prostaglandin G2 (R01590, EC 1.14.99.1). Catalysed by prostaglandin-endoperoxide synthase 1: Ptgs1 (130864518); prostaglandin-endoperoxide synthase 2: Ptgs2 (130875034).
* Prostaglandin G2 => Prostaglandin H2. Prostaglandin H2 + Acceptor + H2O <=> Prostaglandin G2 + Reduced acceptor (R00073, EC 1.14.99.1). Catalysed by prostaglandin-endoperoxide synthase 1: Ptgs1; prostaglandin-endoperoxide synthase 2: Ptgs2.
* Prostaglandin F2alpha => 15-Keto-prostaglandin F2alpha. Prostaglandin F2alpha + NAD+ <=> 15-Keto-prostaglandin F2alpha + NADH + H+ (R02683, EC 1.1.1.141). Catalysed by 15-hydroxyprostaglandin dehydrogenase (NAD): Hpgd (130862792).
* Prostaglandin H2 <=> Prostaglandin E2 (R02265, EC 5.3.99.3). Catalysed by microsomal prostaglandin-E synthase 2: Ptges2 (130864414).
* Prostaglandin E2 => (5Z,13E)-11alpha-Hydroxy-9,15-dioxoprost-5,13-dienoate. Prostaglandin E2 + NAD+ <=> (5Z,13E)-11alpha-Hydroxy-9,15-dioxoprost-5,13-dienoate + NADH + H+ (R02580, EC 1.1.1.141). Catalysed by 15-hydroxyprostaglandin dehydrogenase (NAD): Hpgd.
* (5Z,13E)-11alpha-Hydroxy-9,15-dioxoprost-5,13-dienoate => (5Z)-11alpha-Hydroxy-9,15-dioxoprostanoate. (5Z)-11alpha-Hydroxy-9,15-dioxoprostanoate + NAD+ <=> (5Z,13E)-11alpha-Hydroxy-9,15-dioxoprost-5,13-dienoate + NADH + H+ (R04556, EC 1.3.1.48). Catalysed by prostaglandin reductase 2: Ptgr2 (130882675).
* (5Z,13E)-11alpha-Hydroxy-9,15-dioxoprost-5,13-dienoate => (5Z)-11alpha-Hydroxy-9,15-dioxoprostanoate. (5Z)-11alpha-Hydroxy-9,15-dioxoprostanoate + NADP+ <=> (5Z,13E)-11alpha-Hydroxy-9,15-dioxoprost-5,13-dienoate + NADPH + H+ (R04557, EC 1.3.1.48). Catalysed by prostaglandin reductase 2: Ptgr2.
* Prostaglandin H2 <=> Prostaglandin D2 (R02266, EC 5.3.99.2). Catalysed by prostaglandin-H2 D-isomerase: Ptgds (130864590); prostaglandin-H2 D-isomerase / glutathione transferase: Hpgds (130886458).
* Prostaglandin H2 <=> Prostaglandin I2 (R02267, EC 5.3.99.4). Catalysed by prostacyclin synthase: Ptgis (130881980).
* Prostaglandin H2 <=> Thromboxane A2 (R02268, EC 5.3.99.5). Catalysed by thromboxane-A synthase: Tbxas1 (130878593).
* Arachidonate => 15(S)-HPETE. Arachidonate + Oxygen <=> 15(S)-HPETE (R01593, EC 1.13.11.33). Catalysed by arachidonate 15-lipoxygenase: 130877572; arachidonate 15-lipoxygenase (second type) / 8-lipoxygenase (S-type): Alox15b (130878135).
* Arachidonate => 5(S)-HPETE. Arachidonate + Oxygen <=> 5(S)-HPETE (R01595, EC 1.13.11.34). Catalysed by arachidonate 5-lipoxygenase: Alox5 (130876568).
* 5(S)-HPETE => Leukotriene A4. 5(S)-HPETE <=> Leukotriene A4 + H2O (R03058, EC 1.13.11.34). Catalysed by arachidonate 5-lipoxygenase: Alox5.
* Leukotriene A4 => Leukotriene B4. Leukotriene A4 + H2O <=> Leukotriene B4 (R03057, EC 3.3.2.6). Catalysed by leukotriene-A4 hydrolase: Lta4h (130866351).
* Leukotriene B4 => 12-Keto-leukotriene B4. Leukotriene B4 + NAD+ <=> 12-Keto-leukotriene B4 + H+ + NADH (R03863, EC 1.3.1.48). Catalysed by prostaglandin reductase 2: Ptgr2.
* Leukotriene B4 => 12-Keto-leukotriene B4. Leukotriene B4 + NADP+ <=> 12-Keto-leukotriene B4 + H+ + NADPH (R03864, EC 1.3.1.48). Catalysed by prostaglandin reductase 2: Ptgr2.
* Leukotriene A4 => Leukotriene C4. Leukotriene A4 + Glutathione <=> Leukotriene C4 (R03059, EC 4.4.1.20). Catalysed by leukotriene-C4 synthase: Ltc4s (130878051).
* Leukotriene C4 => Leukotriene D4. Leukotriene C4 + H2O <=> Leukotriene D4 + L-Glutamate (R09875, EC 3.4.19.14). Catalysed by gamma-glutamyltranspeptidase / glutathione hydrolase / leukotriene-C4 hydrolase: Ggt5 (130861859), Ggt1 (130862392).
* 12(S)-HPETE <=> Hepoxilin A3 (R07039, EC 5.4.4.7). Catalysed by hydroperoxy icosatetraenoate dehydratase/isomerase: Aloxe3 (130878528).
* 12(S)-HPETE <=> Hepoxilin B3 (R07040, EC 5.4.4.7). Catalysed by hydroperoxy icosatetraenoate dehydratase/isomerase: Aloxe3.
* 12(S)-HPETE => 12-OxoETE. 12(S)-HPETE <=> 12-OxoETE + H2O (R13045, EC 4.2.1.152). Catalysed by hydroperoxy icosatetraenoate dehydratase/isomerase: Aloxe3.
* Arachidonate => 12(R)-HPETE. Arachidonate + Oxygen <=> 12(R)-HPETE (R07038, EC 1.13.11.-). Catalysed by arachidonate 12-lipoxygenase (R-type): Alox12b (130878149).
* 12(R)-HPETE => 12-OxoETE. 12(R)-HPETE <=> 12-OxoETE + H2O (R13044, EC 4.2.1.152). Catalysed by hydroperoxy icosatetraenoate dehydratase/isomerase: Aloxe3.
* Arachidonate => 20-HETE. Arachidonate + [Reduced NADPH---hemoprotein reductase] + Oxygen <=> 20-HETE + [Oxidized NADPH---hemoprotein reductase] + H2O (R07041, EC 1.14.14.80). Catalysed by long-chain fatty acid omega-monooxygenase: 130890201.
* Arachidonate => 19(S)-HETE. Arachidonate + [Reduced NADPH---hemoprotein reductase] + Oxygen <=> 19(S)-HETE + [Oxidized NADPH---hemoprotein reductase] + H2O (R07046, EC 1.14.14.80, 1.14.14.-). Catalysed by cytochrome P450 family 2 subfamily E1: 130880205; long-chain fatty acid omega-monooxygenase: 130890201.
* 14,15-EET => 14,15-DHET. 14,15-EET + H2O <=> 14,15-DHET (R07108, EC 3.3.2.10). Catalysed by soluble epoxide hydrolase / lipid-phosphate phosphatase: Ephx2 (130884846).
* 11,12-EET => 11,12-DHET. 11,12-EET + H2O <=> 11,12-DHET (R07109, EC 3.3.2.10). Catalysed by soluble epoxide hydrolase / lipid-phosphate phosphatase: Ephx2.
* 8,9-EET => 8,9-DHET. 8,9-EET + H2O <=> 8,9-DHET (R07110, EC 3.3.2.10). Catalysed by soluble epoxide hydrolase / lipid-phosphate phosphatase: Ephx2.
* 5,6-EET => 5,6-DHET. 5,6-EET + H2O <=> 5,6-DHET (R07111, EC 3.3.2.10). Catalysed by soluble epoxide hydrolase / lipid-phosphate phosphatase: Ephx2.
* Arachidonate => 8(S)-HPETE. Arachidonate + Oxygen <=> 8(S)-HPETE (R07053, EC 1.13.11.-). Catalysed by arachidonate 15-lipoxygenase (second type) / 8-lipoxygenase (S-type): Alox15b.

Name of this pathway: Arachidonic acid metabolism - Chionomys nivalis (European snow vole)
KEGG pathway cnl00590
Class: Metabolism > Lipid metabolism
